One subsystem of EMBL GEMs Halioglobus pacificus RR3 57, a genome-scale metabolic model of Halioglobus pacificus RR3 57: 20 reactions and 21 genes.
The model file names no subsystems; reactions are grouped by the subsystem or pathway that their identifiers have in BiGG, VMH, KEGG or MetaCyc, so a group may be only a fragment of its pathway.

1. 3-hydroxyisobutyryl-CoA hydrolase, EC 3.1.2.4
   H2O + (S)-3-Hydroxyisobutyryl-CoA → CoA + H+ + 3-Hydroxy-2-methylpropanoate  (cytosol)
   Genes: WP_076001387.1

2. 3-hydroxyisobutyrate dehydrogenase, EC 1.1.1.35
   NAD+ + 3-Hydroxy-2-methylpropanoate → H+ + NADH + (S)-Methylmalonate semialdehyde  (cytosol)
   Genes: WP_076000596.1

3. Acyl CoA dehydrogenase  isobutyryl CoA, EC 1.3.99.2
   O2 + 2 Isobutyryl-CoA → 2 H2O + 2 2-Methylprop-2-enoyl-CoA  (cytosol)
   Genes: WP_075999746.1

4. Dihydroxy-acid dehydratase (2,3-dihydroxy-3-methylbutanoate), EC 4.2.1.9
   (R)-2,3-Dihydroxy-3-methylbutanoate → 3-Methyl-2-oxobutanoate + H2O  (cytosol)
   Genes: WP_076001332.1 or WP_076002154.1 or WP_076002186.1

5. 2-isopropylmalate synthase, EC 2.3.3.13
   3-Methyl-2-oxobutanoate + Acetyl-CoA + H2O → 3-Carboxy-3-hydroxy-4-methylpentanoate + CoA + H+  (cytosol)
   Genes: WP_075999698.1

6. 2-isopropylmalate hydratase, EC 4.2.1.33
   2-Isopropylmaleate + H2O ⇌ 3-Carboxy-3-hydroxy-4-methylpentanoate  (cytosol)
   Genes: WP_076000976.1 and WP_076000977.1

7. Valine transaminase, EC 2.6.1.6
   2-Oxoglutarate + L-Valine ⇌ 3-Methyl-2-oxobutanoate + L-Glutamate  (cytosol)
   Genes: WP_076000002.1 or WP_076001240.1

8. Valine-pyruvate aminotransferase, EC 2.6.1.66
   3-Methyl-2-oxobutanoate + L-Alanine → Pyruvate + L-Valine  (cytosol)
   Genes: WP_076000140.1

9. 2-aceto-2-hydroxybutanoate synthase, EC 2.2.1.6
   2-Oxobutanoate + H+ + Pyruvate → (S)-2-Aceto-2-hydroxybutanoate + CO2  (cytosol)
   Genes: WP_075998445.1 or (WP_075998672.1 and WP_075998673.1) or (WP_075998672.1 and WP_076000943.1)

10. Ketol-acid reductoisomerase (2-Acetolactate), EC 1.1.1.86
   (S)-2-Aceto-2-hydroxybutanoate + H+ + NADPH ⇌ (R)-2,3-Dihydroxy-3-methylpentanoate + NADP+  (cytosol)
   Genes: WP_075998670.1

11. Dihydroxy-acid dehydratase (2,3-dihydroxy-3-methylpentanoate), EC 4.2.1.9
   (R)-2,3-Dihydroxy-3-methylpentanoate → (S)-3-Methyl-2-oxopentanoate + H2O  (cytosol)
   Genes: WP_076001332.1 or WP_076002154.1 or WP_076002186.1

12. Isoleucine transaminase, EC 2.6.1.42
   2-Oxoglutarate + L-Isoleucine ⇌ (S)-3-Methyl-2-oxopentanoate + L-Glutamate  (cytosol)
   Genes: WP_076000002.1

13. Leucine transaminase, EC 2.6.1.67
   2-Oxoglutarate + L-Leucine ⇌ 4-Methyl-2-oxopentanoate + L-Glutamate  (cytosol)
   Genes: WP_076000002.1 or WP_076001240.1

14. Leucine transaminase (irreversible), EC 2.6.1.67
   4-Methyl-2-oxopentanoate + L-Glutamate → 2-Oxoglutarate + L-Leucine  (cytosol)
   Genes: WP_076002264.1

15. Acetolactate synthase, EC 2.2.1.6
   H+ + 2 Pyruvate → (S)-2-Acetolactate + CO2  (cytosol)
   Genes: WP_075998445.1 or (WP_075998672.1 and WP_075998673.1) or (WP_075998672.1 and WP_076000943.1)

16. Ketol-acid reductoisomerase (2,3-dihydroxy-3-methylbutanoate), EC 1.1.1.86
   (R)-2,3-Dihydroxy-3-methylbutanoate + NADP+ ⇌ (S)-2-Acetolactate + H+ + NADPH  (cytosol)
   Genes: WP_075998670.1

17. 3-isopropylmalate dehydrogenase, EC 1.1.1.85
   3-Carboxy-2-hydroxy-4-methylpentanoate + NAD+ → 3-Carboxy-4-methyl-2-oxopentanoate + H+ + NADH  (cytosol)
   Genes: WP_076000978.1

18. 2-Oxo-4-methyl-3-carboxypentanoate decarboxylation, EC 1.1.1.85
   3-Carboxy-4-methyl-2-oxopentanoate + H+ → 4-Methyl-2-oxopentanoate + CO2  (cytosol)
   Genes: none (spontaneous)

19. 3-isopropylmalate dehydratase, EC 4.2.1.33
   3-Carboxy-2-hydroxy-4-methylpentanoate ⇌ 2-Isopropylmaleate + H2O  (cytosol)
   Genes: WP_076000976.1 and WP_076000977.1

20. L-threonine deaminase, EC 4.3.1.19
   L-Threonine → 2-Oxobutanoate + Ammonium  (cytosol)
   Genes: WP_075999696.1 or WP_075999900.1

Genes: WP_076001387.1, WP_075998445.1, WP_075998672.1, WP_075998673.1, WP_076000943.1, WP_075999746.1, WP_076001332.1, WP_076002154.1, WP_076002186.1, WP_076000596.1, WP_076000002.1, WP_076000978.1, WP_076000976.1, WP_076000977.1, WP_075999698.1, WP_075998670.1, WP_076001240.1, WP_076002264.1, WP_075999696.1, WP_075999900.1, WP_076000140.1

Subsystem: Valine, leucine, and isoleucine metabolism